Lysine degradation - Brucella vulpis
KEGG pathway bvl00310
Organism: Brucella vulpis (Prokaryotes > Bacteria > Alphaproteobacteria > Brucella)
Projected from a reference pathway through KEGG orthologs, so not all of it need apply to this organism.
Class: Metabolism > Amino acid metabolism

## Reactions
* 5-Oxopentanoate <=> Glutarate. 5-Oxopentanoate + NAD+ + H2O <=> Glutarate + NADH + H+ (R02401, EC 1.2.1.20). Catalysed by succinate-semialdehyde dehydrogenase / glutarate-semialdehyde dehydrogenase: BF3285c1_1216.
* (S)-2-Hydroxyglutarate => 2-Oxoglutarate. (S)-2-Hydroxyglutarate + Quinone <=> 2-Oxoglutarate + Hydroquinone (R12217, EC 1.1.5.13). Catalysed by (S)-2-hydroxyglutarate dehydrogenase: BF3285c2_0534.
* Glutarate => Glutaryl-CoA. Glutarate + Succinyl-CoA <=> Glutaryl-CoA + Succinate (R13035, EC 2.8.3.-). Catalysed by glutaryl-CoA transferase: BF3285c1_1895, BF3285c2_0898.
* Glutaryl-CoA => Crotonoyl-CoA. Glutaryl-CoA + Electron-transferring flavoprotein <=> Crotonoyl-CoA + Reduced electron-transferring flavoprotein + CO2 (R02488, EC 1.3.8.6). Catalysed by glutaryl-CoA dehydrogenase: BF3285c1_1896.
* Crotonoyl-CoA => (S)-3-Hydroxybutanoyl-CoA. (S)-3-Hydroxybutanoyl-CoA <=> Crotonoyl-CoA + H2O (R03026, EC 4.2.1.17). Catalysed by enoyl-CoA hydratase: BF3285c1_0872, BF3285c2_0896; 3-hydroxyacyl-CoA dehydrogenase / enoyl-CoA hydratase / 3-hydroxybutyryl-CoA epimerase: BF3285c2_0333.
* (S)-3-Hydroxybutanoyl-CoA <=> Acetoacetyl-CoA. (S)-3-Hydroxybutanoyl-CoA + NAD+ <=> Acetoacetyl-CoA + NADH + H+ (R01975, EC 1.1.1.35). Catalysed by 3-hydroxyacyl-CoA dehydrogenase / enoyl-CoA hydratase / 3-hydroxybutyryl-CoA epimerase: BF3285c2_0333.
* Acetoacetyl-CoA => Acetyl-CoA. 2 Acetyl-CoA <=> CoA + Acetoacetyl-CoA (R00238, EC 2.3.1.9). Catalysed by acetyl-CoA C-acetyltransferase: BF3285c1_1093, BF3285c2_0004, BF3285c2_0334, BF3285c2_1043.
* D-Lysine <=> 6-Amino-2-oxohexanoate (R13034). Catalysed by D-lysine oxidase: BF3285c2_0162.
* Delta1-Piperideine-2-carboxylate => L-Pipecolate. L-Pipecolate + NADP+ <=> Delta1-Piperideine-2-carboxylate + NADPH + H+ (R02203, EC 1.5.1.21). Catalysed by delta1-piperideine-2-carboxylate reductase: BF3285c2_0915.
* L-Pipecolate => (S)-2,3,4,5-Tetrahydropyridine-2-carboxylate. (S)-2,3,4,5-Tetrahydropyridine-2-carboxylate <=> L-Pipecolate (R08414). Catalysed by L-pipecolate oxidase: BF3285c2_0428.
* L-2-Aminoadipate 6-semialdehyde <=> L-2-Aminoadipate (R13037). Catalysed by L-aminoadipate-semialdehyde dehydrogenase: BF3285c2_0431.
* 2-Oxoadipate => (R)-2-Hydroxyglutarate. 2-Oxoadipate + Oxygen <=> (R)-2-Hydroxyglutarate + CO2 (R13011, EC 1.13.11.93). Catalysed by 2-oxoadipate dioxygenase/decarboxylase: BF3285c2_0430.
* [Dihydrolipoyllysine-residue succinyltransferase] S-glutaryldihydrolipoyllysine => Glutaryl-CoA. Glutaryl-CoA + Enzyme N6-(dihydrolipoyl)lysine <=> CoA + [Dihydrolipoyllysine-residue succinyltransferase] S-glutaryldihydrolipoyllysine (R02571, EC 2.3.1.61). Catalysed by 2-oxoglutarate dehydrogenase E2 component (dihydrolipoamide succinyltransferase): BF3285c1_0611.
* Enzyme N6-(dihydrolipoyl)lysine => Enzyme N6-(lipoyl)lysine. Enzyme N6-(dihydrolipoyl)lysine + NAD+ <=> Enzyme N6-(lipoyl)lysine + NADH + H+ (R07618, EC 1.8.1.4). Catalysed by dihydrolipoyl dehydrogenase: BF3285c2_0072, BF3285c1_0607, BF3285c1_1937.
* D-Lysine <=> 6-Amino-2-oxohexanoate. D-Lysine + 2-Oxo acid <=> 6-Amino-2-oxohexanoate + D-Amino acid (R02851, EC 2.6.1.21). Catalysed by D-alanine transaminase: BF3285c2_0464.
* 4-Trimethylammoniobutanal => 4-Trimethylammoniobutanoate. 4-Trimethylammoniobutanal + NAD+ + H2O <=> 4-Trimethylammoniobutanoate + NADH + H+ (R03283, EC 1.2.1.3). Catalysed by aldehyde dehydrogenase (NAD+): BF3285c2_0205, BF3285c2_0543.
